Organism: Arabis nemorensis. Proteins placed by automatic annotation (unreviewed entries).

Sub-pathway: (S)-dihydroorotate from bicarbonate
Step 1 of 3: carbamoyl-phosphate synthase (ammonia) (EC 6.3.4.16). Genes: ANE_LOCUS3455 (A0A565AV85)
  hydrogencarbonate + NH4(+) + 2 ATP = carbamoyl phosphate + 2 ADP + phosphate + 2 H(+) [RHEA:18029]
Step 2 of 3: aspartate carbamoyltransferase (EC 2.1.3.2). Genes: ANE_LOCUS9454 (A0A565BBL5)
  carbamoyl phosphate + L-aspartate = N-carbamoyl-L-aspartate + phosphate + H(+) [RHEA:20013]
Step 3 of 3: dihydroorotase (EC 3.5.2.3). Genes: ANE_LOCUS22453 (A0A565CEG3)
  (S)-dihydroorotate + H2O = N-carbamoyl-L-aspartate + H(+) [RHEA:24296]

Sub-pathway: orotate from (S)-dihydroorotate (quinone route)
Step 1 of 1: dihydroorotate dehydrogenase (quinone) (EC 1.3.5.2). Genes: ANE_LOCUS27943 (A0A565CV06)
  (S)-dihydroorotate + a quinone = orotate + a quinol [RHEA:30187]

Sub-pathway: UMP from orotate
Step 2 of 2: orotidine-5'-phosphate decarboxylase (EC 4.1.1.23); orotate phosphoribosyltransferase (EC 2.4.2.10). Genes: ANE_LOCUS16104 (A0A565BWE3)
  orotidine 5'-phosphate + H(+) = UMP + CO2 [RHEA:11596]
  orotidine 5'-phosphate + diphosphate = orotate + 5-phospho-alpha-D-ribose 1-diphosphate [RHEA:10380]

Pathway: UMP biosynthesis via de novo pathway (pyrimidine metabolism) in Arabis nemorensis.
